inositol diphosphates biosynthesis in Fragilariopsis cylindrus
Subsystem of 16bestgem Fragilariopsis cylindrus, a genome-scale metabolic model of Fragilariopsis cylindrus. It holds 8 reactions and 6 genes.

1. ATP:1D-myo-inositol 1,3,4,5,6-pentakisphosphate 2-phosphotransferase (RXN-7163)
   ATP + D-myo-inositol 1,3,4,5,6-pentakisphosphate → ADP + phytate + H+  (cytosol)
   Genes: FRACYDRAFT_188261

2. 5-diphosphoinositol-1,2,3,4,6-pentakisphosphate synthase (2.7.1.152-RXN)
   phytate + ATP → 1D-myoinositol 5-diphosphate 1,2,3,4,6-pentakisphosphate + ADP  (cytosol)
   Genes: (FRACYDRAFT_233128) or (FRACYDRAFT_248393)

3. ATP:1D-myo-inositol-5-diphosphate-pentakisphosphate phosphotransferase (2.7.4.24-RXN)
   ATP + 1D-myoinositol 5-diphosphate 1,2,3,4,6-pentakisphosphate → ADP + 1D-myo-inositol 1,5-bis(diphosphate) 2,3,4,6-tetrakisphosphate  (cytosol)
   Genes: (FRACYDRAFT_276509) or (FRACYDRAFT_261058) or (FRACYDRAFT_184644 and FRACYDRAFT_261058)

4. RXN-10979
   ATP + 1D-myoinositol 5-diphosphate 1,2,3,4,6-pentakisphosphate → ADP + 3,5-bisdiphosphoinositol-1D-myo-inositol 2,3,4,6-tetrakisphosphate  (cytosol)
   Genes: (FRACYDRAFT_261058) or (FRACYDRAFT_276509) or (FRACYDRAFT_184644 and FRACYDRAFT_261058)

5. RXN-10971
   ATP + phytate + H+ → ADP + 1D-myo-inositol 3-diphosphate 1,2,4,5,6-pentakisphosphate  (cytosol)
   Genes: (FRACYDRAFT_233128) or (FRACYDRAFT_248393)

6. RXN-10973
   1D-myo-inositol 3-diphosphate 1,2,4,5,6-pentakisphosphate + ATP → 3,5-bisdiphosphoinositol-1D-myo-inositol 2,3,4,6-tetrakisphosphate + ADP + H+  (cytosol)
   Genes: (FRACYDRAFT_261058) or (FRACYDRAFT_276509) or (FRACYDRAFT_184644 and FRACYDRAFT_261058)

7. ATP:1D-myo-inositol-hexakisphosphate phosphotransferase (RXN-10972)
   ATP + phytate → ADP + 1D-myo-inositol 1-diphosphate 2,3,4,5,6-pentakisphosphate  (cytosol)
   Genes: (FRACYDRAFT_261058) or (FRACYDRAFT_276509) or (FRACYDRAFT_184644 and FRACYDRAFT_261058)

8. ATP:1D-myo-inositol 1-diphosphate 2,3,4,5,6-pentakisphosphate 5-phosphotransferase (RXN-10974)
   1D-myo-inositol 1-diphosphate 2,3,4,5,6-pentakisphosphate + ATP → 1D-myo-inositol 1,5-bis(diphosphate) 2,3,4,6-tetrakisphosphate + ADP  (cytosol)
   Genes: (FRACYDRAFT_276509) or (FRACYDRAFT_233128) or (FRACYDRAFT_184644 and FRACYDRAFT_261058) or (FRACYDRAFT_261058) or (FRACYDRAFT_248393)